Gut microbiome atlas model msp_1146: Pyrimidine metabolism
Organism: unclassified Clostridiales 1 (metagenomic species pangenome msp_1146)
25 reactions.
The model file names no subsystems; reactions are grouped by the subsystem or pathway that their identifiers have in BiGG, VMH, KEGG or MetaCyc, so a group may be only a fragment of its pathway.

reaction | equation | compartment | EC | gene rule | PMID
rxn00362: Cytidine-5'-monophosphate phosphoribo(deoxyribo)hydrolase | H2O + CMP <=> ribose-5-phosphate + Cytosine | cytosol | 3.2.2.10 | - | -
rxn00363: Cytidine-5'-monophosphate phosphohydrolase | H2O + CMP => Phosphate + H+ + Cytidine | cytosol | 3.1.3.5, 3.1.3.5 | - | -
rxn01368: Cytidine aminohydrolase | H2O + H+ + Cytidine => NH3 + Uridine | cytosol | 3.5.4.5 | - | -
rxn00364: ATP:CMP phosphotransferase | ATP + CMP <=> ADP + CDP | cytosol | 2.7.4.14 | - | -
rxn00410: UTP:ammonia ligase(ADP-forming) | ATP + NH3 + UTP <=> ADP + Phosphate + CTP + 2 H+ | cytosol | 6.3.4.2 | - | -
rxn00412: UTP:ammonia ligase(ADP-forming) | H2O + ATP + L-Glutamine + UTP => ADP + Phosphate + L-Glutamate + CTP + 2 H+ | cytosol | 6.3.4.2 | - | -
rxn00414: Carbon-dioxide:L-glutamine amido-ligase (ADP-forming, | H2O + 2 ATP + L-Glutamine + H2CO3 => 2 ADP + Phosphate + L-Glutamate + H+ + Carbamoylphosphate | cytosol | 6.3.5.5 | - | -
rxn01018: Carbamoyl-phosphate:L-aspartate carbamoyltransferase | L-Aspartate + Carbamoylphosphate => Phosphate + 2 H+ + N-Carbamoyl-L-aspartate | cytosol | 2.1.3.2 | - | -
rxn01465: (S)-Dihydroorotate amidohydrolase | H2O + S-Dihydroorotate <=> H+ + N-Carbamoyl-L-aspartate | cytosol | 3.5.2.3 | - | -
rxn01361: (S)-Dihydroorotate:(acceptor) oxidoreductase | NADH + H+ + Orotate => NAD + S-Dihydroorotate | cytosol | 1.3.1.14, 1.3.99.11, 1.3.3.2 | - | -
rxn01362: Orotidine-5'-phosphate:pyrophosphate phosphoribosyltransferase | PRPP + Orotate => PPi + Orotidylic acid | cytosol | 2.4.2.10 | - | -
rxn00710: Orotidine-5'-phosphate carboxy-lyase | H+ + Orotidylic acid <=> CO2 + UMP | cytosol | 4.1.1.23 | - | -
rxn00119: ATP:nucleoside-phosphate phosphotransferase | ATP + UMP <=> ADP + UDP | cytosol | 2.7.4.4, 2.7.4.14, 2.7.4.22, 2.7.4.- | - | -
rxn00708: Uridine 5'-monophosphate phosphohydrolase | H2O + UMP => Phosphate + H+ + Uridine | cytosol | 3.1.3.5, 3.1.3.5 | - | -
rxn01513: ATP:dTMP phosphotransferase | ATP + dTMP <=> ADP + dTDP | cytosol | 2.7.4.12, 2.7.4.9 | - | -
rxn01800: Deoxycytidine aminohydrolase | H2O + H+ + Deoxycytidine => NH3 + Deoxyuridine | cytosol | 3.5.4.14, 3.5.4.5 | - | -
rxn01518: ATP:deoxyuridine 5'-phosphotransferase | ATP + Deoxyuridine => ADP + dUMP | cytosol | 2.7.1.21 | - | -
rxn01517: ATP:dTMP phosphotransferase | ATP + dUMP <=> ADP + dUDP | cytosol | 2.7.4.4, 2.7.4.9 | - | -
rxn01521: 5'-nucleotidase (dUMP) | H2O + dUMP => Phosphate + H+ + Deoxyuridine | cytosol | 3.1.3.5, 3.1.3.5 | - | -
rxn01799: deoxyuridine:orthophosphate 2-deoxy-D-ribosyltransferase | Phosphate + H+ + Deoxyuridine <=> Uracil + deoxyribose-1-phosphate | cytosol | 2.4.2.1, 2.4.2.4, 2.4.2.23, 2.4.2.2 | - | -
rxn00711: UMP:pyrophosphate phosphoribosyltransferase | Uracil + PRPP => PPi + UMP | cytosol | 2.4.2.9 | - | -
rxn05236: Ribonucleotide reductase: UTP | UTP + trdrd => H2O + dUTP + trdox | cytosol | 1.17.4.2 | - | -
rxn01519: dUTP nucleotidohydrolase | H2O + dUTP => PPi + dUMP | cytosol | 3.6.1.19, 3.6.1.23 | - | -
rxn05289: TRDR | NADP + trdrd => NADPH + H+ + trdox | cytosol | 1.6.4.5, 1.8.1.9 | - | -
rxn06075: 2'-Deoxyuridine 5'-diphosphate:oxidized-thioredoxin | UDP + trdrd => H2O + dUDP + trdox | cytosol | 1.17.4.1 | - | -